1,4-dihydroxy-2-naphthoate biosynthesis in Brevibacillus parabrevis

Class: Quinol/quinone metabolism. Proteins placed by automatic annotation (unreviewed entries).

Sub-pathway: 1,4-dihydroxy-2-naphthoate from chorismate
Step 4 of 7: o-succinylbenzoate synthase (EC 4.2.1.113). Genes: menC_2 (BPA01_34180, A0A4Y3PR19)
  (1R,6R)-6-hydroxy-2-succinyl-cyclohexa-2,4-diene-1-carboxylate = 2-succinylbenzoate + H2O [RHEA:10196]

Not placed at a step:
Other members. Genes: menC_1 (BPA01_25710, A0A4Y3PRM3)
